Organism: Caballeronia concitans. Proteins placed by automatic annotation (unreviewed entries).

Member: acyl phosphate:glycerol-3-phosphate acyltransferase (EC 2.3.1.275). Genes: plsY (AWB72_03926, A0A658R167)
  an acyl phosphate + sn-glycerol 3-phosphate = a 1-acyl-sn-glycero-3-phosphate + phosphate [RHEA:34075]
Member: phosphate acyltransferase (EC 2.3.1.274). Genes: plsX (AWB72_03170, A0A658QYS3)
  a fatty acyl-[ACP] + phosphate = an acyl phosphate + holo-[ACP] [RHEA:42292]

Pathway: phospholipid metabolism (lipid metabolism) in Caballeronia concitans.
